A KEGG organism pathway
Organism: Nitrospira japonica (Prokaryotes > Bacteria > Nitrospirota > Nitrospira)
Genes are placed on KEGG's reference pathway by orthology. The organism may not use every step.

Reactions:
* Geranylgeranyl diphosphate => Prephytoene diphosphate. 2 Geranylgeranyl diphosphate <=> Diphosphate + Prephytoene diphosphate (R02065, EC 2.5.1.32). Catalysed by 15-cis-phytoene synthase: crtB (NSJP_2631).
* Prephytoene diphosphate => 15-cis-Phytoene. Prephytoene diphosphate <=> Diphosphate + 15-cis-Phytoene (R04218, EC 2.5.1.32). Catalysed by 15-cis-phytoene synthase: crtB.
* Prephytoene diphosphate => 15-cis-Phytoene. Prephytoene diphosphate <=> all-trans-Phytoene + Diphosphate (R07270, EC 2.5.1.32). Catalysed by 15-cis-phytoene synthase: crtB.

The pathway described above: Carotenoid biosynthesis - Nitrospira japonica
KEGG pathway nja00906
Class: Metabolism > Metabolism of terpenoids and polyketides
